1,6-anhydro-N-acetylmuramate degradation in Nonomuraea wenchangensis

Class: Amino-sugar metabolism. Proteins placed by automatic annotation (unreviewed entries).

Member: anhydro-N-acetylmuramic acid kinase (EC 2.7.1.170). Genes: anmK (SAMN05421811_105631, A0A1I0JDN7)
  1,6-anhydro-N-acetyl-beta-muramate + ATP + H2O = N-acetyl-D-muramate 6-phosphate + ADP + H(+) [RHEA:24952]
